(S)-3-hydroxy-3-methylglutaryl-CoA degradation in Atractosteus spatula

Class: Metabolic intermediate metabolism. Proteins placed by automatic annotation (unreviewed entries).

Sub-pathway: acetoacetate from (S)-3-hydroxy-3-methylglutaryl-CoA
Step 1 of 1: hydroxymethylglutaryl-CoA lyase (EC 4.1.3.4). Genes: Hmgcl (GTO95_0016306, A0A8J7NYA0), Hmgcll1 (GTO95_0002410, A0A8J7TEC8)
  (3S)-3-hydroxy-3-methylglutaryl-CoA = acetoacetate + acetyl-CoA [RHEA:24404]
